Organism: Brassica rapa
Source: MapMan bin assignment (PLAZA 5.0)

Genes assigned to this bin (3):
- BraA06t23271Z
- BraA08t32176Z
- BraA09t41413Z

MapMan bin: RNA processing > mRNA sequestration > mRNA-binding regulatory factor (UBP1)
Identifier: 16.8.3
Parent bin: RNA processing > mRNA sequestration
